Inositol phosphate metabolism - Spiribacter salinus
KEGG pathway ssal00562
Organism: Spiribacter salinus (Prokaryotes > Bacteria > other Gammaproteobacteria > Spiribacter)
Projected from a reference pathway through KEGG orthologs, so not all of it need apply to this organism.
Class: Metabolism > Carbohydrate metabolism

Reactions
- 1D-myo-Inositol 3-phosphate => myo-Inositol. 1D-myo-Inositol 3-phosphate + H2O <=> myo-Inositol + Orthophosphate (R01187, EC 3.1.3.25). Catalysed by myo-inositol-1(or 4)-monophosphatase: SPISAL_02945.
- Inositol 1-phosphate => myo-Inositol. Inositol 1-phosphate + H2O <=> myo-Inositol + Orthophosphate (R01185, EC 3.1.3.25). Catalysed by myo-inositol-1(or 4)-monophosphatase: SPISAL_02945.
- 3-Oxopropanoate => Acetyl-CoA. 3-Oxopropanoate + CoA + NAD+ <=> Acetyl-CoA + CO2 + NADH + H+ (R00705, EC 1.2.1.18, 1.2.1.27). Catalysed by malonate-semialdehyde dehydrogenase (acetylating) / methylmalonate-semialdehyde dehydrogenase: SPISAL_08065.
- 3-Oxopropanoate => Acetyl-CoA. 3-Oxopropanoate + CoA + NADP+ <=> Acetyl-CoA + CO2 + NADPH + H+ (R00706, EC 1.2.1.18). Catalysed by malonate-semialdehyde dehydrogenase (acetylating) / methylmalonate-semialdehyde dehydrogenase: SPISAL_08065.
- Glycerone phosphate => D-Glyceraldehyde 3-phosphate. D-Glyceraldehyde 3-phosphate <=> Glycerone phosphate (R01015, EC 5.3.1.1). Catalysed by triosephosphate isomerase (TIM): SPISAL_03085.
- myo-Inositol 4-phosphate => myo-Inositol. myo-Inositol 4-phosphate + H2O <=> myo-Inositol + Orthophosphate (R01186, EC 3.1.3.25). Catalysed by myo-inositol-1(or 4)-monophosphatase: SPISAL_02945.

Compounds on the reference map, across all species
Acetyl-CoA; D-Glucose 6-phosphate; Glycerone phosphate; D-Glyceraldehyde 3-phosphate; myo-Inositol; D-Glucuronate; 3-Oxopropanoate; D-Tagaturonate; 1,2-Diacyl-sn-glycerol; 2,4,6/3,5-Pentahydroxycyclohexanone; Inositol 1-phosphate; 1-Phosphatidyl-D-myo-inositol; Phytic acid; 1D-myo-Inositol 1,4-bisphosphate; 1D-myo-Inositol 1,3,4-trisphosphate; D-myo-Inositol 1,4,5-trisphosphate; 1D-myo-Inositol 1,3,4,5-tetrakisphosphate; 1-Phosphatidyl-1D-myo-inositol 4-phosphate; 1D-myo-Inositol 1,3,4,5,6-pentakisphosphate; myo-Inositol 4-phosphate; D-Bornesitol; L-Bornesitol; 1D-myo-Inositol 3-phosphate; D-myo-Inositol 1,3-bisphosphate; D-myo-Inositol 3,4-bisphosphate; 3D-3,5/4-Trihydroxycyclohexane-1,2-dione; 1D-myo-Inositol 1,3,4,6-tetrakisphosphate; 1D-myo-Inositol 3,4,5,6-tetrakisphosphate; 1-Phosphatidyl-1D-myo-inositol 3-phosphate; D-myo-Inositol 1,2,4,5,6-pentakisphosphate; Inositol 1,2,3,5,6-pentakisphosphate; 1-Phosphatidyl-D-myo-inositol 4,5-bisphosphate; Phosphatidylinositol-3,4,5-trisphosphate; scyllo-Inositol; 2-Deoxy-5-keto-D-gluconic acid; 2-Deoxy-5-keto-D-gluconic acid 6-phosphate; 1-Diphosinositol pentakisphosphate; 5-PP-InsP5; 1-Phosphatidyl-1D-myo-inositol 3,4-bisphosphate; 1D-myo-Inositol 1,4,5,6-tetrakisphosphate; 1-Phosphatidyl-1D-myo-inositol 3,5-bisphosphate; 1-Phosphatidyl-1D-myo-inositol 5-phosphate; 5-Deoxy-D-glucuronate; CDP-1L-myo-inositol; Bis(1L-myo-inositol)-3,1'-phosphate 1-phosphate; 1D-chiro-Inositol; 1-Keto-D-chiro-inositol; 1D-myo-Inositol 1,5-bis(diphosphate) 2,3,4,6-tetrakisphosphate; 3-Dehydro-scyllo-inosose; 5-Dehydro-L-gluconate

Related pathways
- Glycolysis / Gluconeogenesis; Citrate cycle (TCA cycle); Pentose and glucuronate interconversions; Glycerophospholipid metabolism
